Organism: Humulus lupulus
Source: HopCyc enzyme list, placed on PMN pathways by enzyme name (computationally predicted pathway/genome database)

Reactions in order:
1. 1,4-dihydroxy-2-naphthoate + an oxidized electron carrier => 2-carboxy-1,4-naphthoquinone + a reduced two electron carrier
   no enzyme is linked to this step in the database
2. 2-carboxy-1,4-naphthoquinone + phytyl diphosphate + H+ => demethylphylloquinone + diphosphate + CO2 (EC 2.5.1.130)
   no enzyme is linked to this step in the database
3. demethylphylloquinone + NADPH + H+ => demethylphylloquinol + NADP+ (EC 1.6.5.12)
   enzyme: demethylphylloquinone dehydrogenase, encoded by 000177F.G4, 005611F.G7, 006474F.G2
4. S-adenosyl-L-methionine + demethylphylloquinol => phylloquinol + S-adenosyl-L-homocysteine + H+ (EC 2.1.1.329)
   enzyme: demethylphylloquinol methyltransferase, encoded by 003433F.G6, 008122F.G2, 005840F.G4, 000404F.G33

Genes (7): 000177F.G4, 005611F.G7, 006474F.G2, 003433F.G6, 008122F.G2, 005840F.G4, 000404F.G33

The pathway described above is: phylloquinol biosynthesis

Identifier: PWY-5027
Synonyms: vitamin K1 biosynthesis; phylloquinone biosynthesis
Pathway class: Phylloquinol Biosynthesis; Vitamin Biosynthesis
Part of: superpathway of phylloquinol biosynthesis
Linked pathways: 1,4-dihydroxy-2-naphthoate -> 1,4-dihydroxy-2-naphthoate biosynthesis II (plants); chorismate -> chorismate biosynthesis I
Evidence in the reference record: computational

Summary (from the reference record of this pathway):
General background: Phylloquinone (vitamin K1, 2-methyl-3-phytyl-1,4-naphthoquinone) acts as the electron transfer cofactor A1 of photosystem I (PS I) in higher plants and cyanobacteria. In microbial organisms a very similar compound menaquinone (menaquinol-8 biosynthesis) plays an essential role in several anaerobic electron transport systems [PMID 8626063]. The chemical structure of menaquinone (vitamin K2) exhibits a partly unsaturated predominantly C-40 side chain whereas phylloquinone consists of a mostly saturated, C-20 phytyl side chain [PMID 15686525]. The biosynthesis of phylloquinone was studied in detail in the cyanobacteria Synechocystis sp. PCC 6803 and the genes encoding enzymes of this pathway were identified by comparison with genes encoding enzymes of the menaquinone biosynthetic pathway in Escherichia coli [PMID 8626063]. With the isolation and functional confirmation of the homolog genes in Synechocystis encoding for phytyl transferase, 1,4-dihydroxy-2-naphthoate synthase [PMID 10722690], 2-phytyl-1,4-naphthoquinone methyltransferase [PMID 11772039], SHCHC synthase and o-succinylbenzoic acid-CoA synthase most of the enzymatic steps of the phylloquinone bisoynthesis have been determined and proven to be highly identical with those in the menaquinone biosynthesis. The biosynthesis of certain components of the multienzyme complex PS I of cyanobacteria and plants such as phylloquinone have been found to follow analogous routes including corresponding enzymatic activities which reflects the function and phylogenetic origin of PS I in photosynthetic species. About the pathway: The enzymatic steps involved in the biosynthesis of phylloquinone in cyanobacteria and plants are almost identical to the biosynthetic route leading to the microbial complement menaquinone. However, it has been demonstrated in cell suspensions of Galium mollugo that the formation of the key intermediate 1,4-dihydroxy-2-naphtoate (DHNA) preferably occurs via 4-(2'-carboxyphenyl)-4-oxobutyryl CoA. The o-succinylbenzoate CoA ligase catalyzes the attachment of the CoA to the C1 of the side chain of o-succinylbenzoate (OSB), creating the "aliphatic" variant of o-succinylbenzoate-CoA instead of forming the "aromatic" isomer where the CoA ester is attached to the aromatic carboxyl group. The following reaction, the prenylation of DHNA is the discernible step between phylloquinone and menaquinone biosynthesis. The DHNA phytyltransferase catalyzes the attachment of a C-20 phytyl side chain leading to demethylphylloquinone [PMID 15686525], whereas the microbial DHNA octaprenyltransferase attaches a C-40 side chain forming demethylmenaquinone-8. It has been found that phylloquinone is not absolutely required for efficient electron transfer in PS I [PMID 10722690]. In Synechocystis sp. PCC 6803 benzoquinones such as plastoquinone-9, usually acting as secondary electron acceptor in PS II [PMID 11470786] [PMID 15681848] can efficiently replace phylloquinone in the A1-site of PS I as a one-electron cofactor. However, as shown in an Arabidopsis mutant the deficiency of phylloquinone causes distortions in the thylakoid structure of chloroplasts, may abolish PS I and affects the functionality of PS II [PMID 15686525].
